Organism: Hoylesella timonensis CRIS 5C-B1. Proteins placed by automatic annotation (unreviewed entries).

Sub-pathway: iminoaspartate from L-aspartate (oxidase route)
Step 1 of 1: L-aspartate oxidase (EC 1.4.3.16). Genes: nadB (HMPREF9019_0282, D1W286)
  L-aspartate + O2 = iminosuccinate + H2O2 [RHEA:25876]

Sub-pathway: nicotinate D-ribonucleotide from nicotinate
Step 1 of 1: nicotinate phosphoribosyltransferase (EC 6.3.4.21). Genes: pncB (HMPREF9019_1358, D1VYR7)
  5-phospho-alpha-D-ribose 1-diphosphate + nicotinate + ATP + H2O = nicotinate beta-D-ribonucleotide + ADP + phosphate + diphosphate [RHEA:36163]

Sub-pathway: quinolinate from iminoaspartate
Step 1 of 1: quinolinate synthase (EC 2.5.1.72). Genes: nadA (HMPREF9019_0283, D1W287)
  iminosuccinate + dihydroxyacetone phosphate = quinolinate + phosphate + 2 H2O + H(+) [RHEA:25888]

Sub-pathway: nicotinate D-ribonucleotide from quinolinate
Step 1 of 1: nicotinate-nucleotide diphosphorylase (carboxylating) (EC 2.4.2.19). Genes: nadC (HMPREF9019_0284, D1W288)
  nicotinate beta-D-ribonucleotide + CO2 + diphosphate = quinolinate + 5-phospho-alpha-D-ribose 1-diphosphate + 2 H(+) [RHEA:12733]

Sub-pathway: deamido-NAD(+) from nicotinate D-ribonucleotide
Step 1 of 1: nicotinate-nucleotide adenylyltransferase (EC 2.7.7.18). Genes: nadD (HMPREF9019_1254, D1W0W7)
  nicotinate beta-D-ribonucleotide + ATP + H(+) = deamido-NAD(+) + diphosphate [RHEA:22860]

Sub-pathway: NAD(+) from deamido-NAD(+) (L-Gln route)
Step 1 of 1: NAD(+) synthase (glutamine-hydrolyzing) (EC 6.3.5.1). Genes: nadE (HMPREF9019_0809, D1VWG6)
  deamido-NAD(+) + L-glutamine + ATP + H2O = L-glutamate + AMP + diphosphate + NAD(+) + H(+) [RHEA:24384]

Pathway: NAD(+) biosynthesis (cofactor biosynthesis) in Hoylesella timonensis CRIS 5C-B1.
